Mismatch repair - Thermus sp. CCB_US3_UF1
KEGG pathway thc03430
Organism: Thermus sp. CCB_US3_UF1 (Prokaryotes > Bacteria > Deinococcota > Thermus)
The steps and any description are KEGG's general ones. This genome's genes are matched to them by orthology.
Class: Genetic Information Processing > Replication and repair

DNA mismatch repair (MMR) is a highly conserved biological pathway that plays a key role in maintaining genomic stability. MMR corrects DNA mismatches generated during DNA replication, thereby preventing mutations from becoming permanent in dividing cells. MMR also suppresses homologous recombination and was recently shown to play a role in DNA damage signaling. Defects in MMR are associated with genome-wide instability, predisposition to certain types of cancer including HNPCC, resistance to certain chemotherapeutic agents, and abnormalities in meiosis and sterility in mammalian systems. The Escherichia coli MMR pathway has been extensively studied and is well characterized. In E. coli, the mismatch-activated MutS-MutL-ATP complex licenses MutH to incise the nearest unmethylated GATC sequence. UvrD and an exonuclease generate a gap. This gap is filled by pol III and DNA ligase. The GATC sites are then methylated by Dam. Several human MMR proteins have been identified based on their homology to E. coli MMR proteins. These include human homologs of MutS and MutL. Although E. coli MutS and MutL proteins are homodimers, human MutS and MutL homologs are heterodimers. The role of hemimethylated dGATC sites as a signal for strand discrimination is not conserved from E. coli to human. Human MMR is presumed to be nick-directed in vivo, and is thought to discriminate daughter and template strands using a strand-specific nick.

## Genes
- TCCBUS3UF1_6800: DNA mismatch repair protein mutS [K03555]
- TCCBUS3UF1_3510: hypothetical protein [K07456]
- TCCBUS3UF1_6810: DNA mismatch repair protein mutL [K03572]
- TCCBUS3UF1_17030: UvrD/REP helicase [K03657; EC 5.6.2.4]
- TCCBUS3UF1_9780: Single-stranded DNA specific exonuclease RecJ [K07462; EC 3.1.-.-]
- TCCBUS3UF1_20550: Single-stranded DNA-binding protein [K03111]
- TCCBUS3UF1_420: DNA polymerase III subunit alpha [K02337; EC 2.7.7.7]
- TCCBUS3UF1_20: DNA polymerase III, beta chain [K02338; EC 2.7.7.7]
- TCCBUS3UF1_3410: DNA polymerase III delta prime subunit [K02343; EC 2.7.7.7]
- TCCBUS3UF1_70: DNA polymerase III holoenzyme tau subunit [K02343; EC 2.7.7.7]
- TCCBUS3UF1_16180: DNA polymerase III, delta subunit [K02340; EC 2.7.7.7]
- TCCBUS3UF1_10580: DNA-directed DNA polymerase [K02342; EC 2.7.7.7]
- TCCBUS3UF1_8290: PAS/PAC sensor protein [K02342; EC 2.7.7.7]
- TCCBUS3UF1_15930: DNA ligase [K01972; EC 6.5.1.2]
